L-phenylalanine biosynthesis in Paenibacillus thalictri

Class: Amino-acid biosynthesis. Proteins placed by automatic annotation (unreviewed entries).

Sub-pathway: phenylpyruvate from prephenate
Step 1 of 1: prephenate dehydratase (EC 4.2.1.51). Genes: pheA (EYB31_01005, A0A4Q9E0F3)
  prephenate + H(+) = 3-phenylpyruvate + CO2 + H2O [RHEA:21648]
